L-valine biosynthesis in Spirosoma endbachense

Class: Amino-acid biosynthesis. Proteins placed by automatic annotation (unreviewed entries).

Sub-pathway: L-valine from pyruvate
Step 1 of 4: acetolactate synthase (EC 2.2.1.6). Genes: ilvN (GJR95_11370, A0A6P1VS94), ilvB (GJR95_11365, A0A6P1VSH2)
  2 pyruvate + H(+) = (2S)-2-acetolactate + CO2 [RHEA:25249]
Step 3 of 4: dihydroxy-acid dehydratase (EC 4.2.1.9). Genes: ilvD (GJR95_11360, A0A6P1VR53)
  (2R,3R)-2,3-dihydroxy-3-methylpentanoate = (S)-3-methyl-2-oxopentanoate + H2O [RHEA:27694]
  (2R)-2,3-dihydroxy-3-methylbutanoate = 3-methyl-2-oxobutanoate + H2O [RHEA:24809]
Step 4 of 4: branched-chain-amino-acid transaminase (EC 2.6.1.42). Genes: GJR95_34695 (A0A6P1W5K8)
  L-leucine + 2-oxoglutarate = 4-methyl-2-oxopentanoate + L-glutamate [RHEA:18321]
  L-valine + 2-oxoglutarate = 3-methyl-2-oxobutanoate + L-glutamate [RHEA:24813]
  L-isoleucine + 2-oxoglutarate = (S)-3-methyl-2-oxopentanoate + L-glutamate [RHEA:24801]

Not placed at a step:
Other members. Genes: ilvC (GJR95_11375, A0A6P1VW07)
